Lipopolysaccharide biosynthesis in Algoriphagus halophilus

Class: Bacterial outer membrane biogenesis. Proteins placed by automatic annotation (unreviewed entries).

Member: 3-deoxy-8-phosphooctulonate synthase (EC 2.5.1.55). Genes: kdsA (SAMN05444394_0574, A0A1N6DAA7)
  D-arabinose 5-phosphate + phosphoenolpyruvate + H2O = 3-deoxy-alpha-D-manno-2-octulosonate-8-phosphate + phosphate [RHEA:14053]
